Selenocysteinyl-tRNA(Sec) biosynthesis in Croceibacterium mercuriale

Class: Aminoacyl-tRNA biosynthesis. Proteins placed by automatic annotation (unreviewed entries).

Sub-pathway: L-seryl-tRNA(Sec) from L-serine and tRNA(Sec)
Step 1 of 1: serine--tRNA ligase (EC 6.1.1.11). Genes: serS (PK98_01610, A0A0B2BVG1)
  tRNA(Sec) + L-serine + ATP = L-seryl-tRNA(Sec) + AMP + diphosphate + H(+) [RHEA:42580]
  tRNA(Ser) + L-serine + ATP = L-seryl-tRNA(Ser) + AMP + diphosphate + H(+) [RHEA:12292]
